# Cellular respiration > oxidative phosphorylation > cytochrome c oxidase complex > accessory assembly components > component SURF1

Organism: Chenopodium quinoa
Source: MapMan bin assignment (MapMan store resource 546)

Genes assigned to this bin (2):
- aur62001019-ra
- aur62004935-ra

Identifier: 2.4.5.3.8
Parent bin: Cellular respiration > oxidative phosphorylation > cytochrome c oxidase complex > accessory assembly components
